Methylamine degradation in Rothia amarae

Class: One-carbon metabolism. Proteins placed by automatic annotation (unreviewed entries).

Other members. Genes: IDM48_09320 (A0A7H2BIR7)
